# Protein homeostasis > ubiquitin-proteasome system > 26S proteasome > 19S regulatory particle > ATPase components

Organism: Quercus lobata
Source: MapMan bin assignment (PLAZA 5.0)

Protein homeostasis > ubiquitin-proteasome system > 26S proteasome > 19S regulatory particle > ATPase components > regulatory component RPT1 (3):
- LOC115991736 (26S proteasome regulatory subunit 7)
- LOC115964102 (26S proteasome regulatory subunit 7-like)
- LOC115991748 (26S proteasome regulatory subunit 7-like)

Protein homeostasis > ubiquitin-proteasome system > 26S proteasome > 19S regulatory particle > ATPase components > regulatory component RPT2 (3):
LOC115960351, LOC115977391, QL02p097189

Protein homeostasis > ubiquitin-proteasome system > 26S proteasome > 19S regulatory particle > ATPase components > regulatory component RPT3 (1):
RPT3

Protein homeostasis > ubiquitin-proteasome system > 26S proteasome > 19S regulatory particle > ATPase components > regulatory component RPT4 (1):
LOC115974394

Protein homeostasis > ubiquitin-proteasome system > 26S proteasome > 19S regulatory particle > ATPase components > regulatory component RPT5 (1):
RPT5A

Protein homeostasis > ubiquitin-proteasome system > 26S proteasome > 19S regulatory particle > ATPase components > regulatory component RPT6 (1):
- LOC115977017 (26S proteasome regulatory subunit 8 homolog A)

Identifier: 19.2.5.2.1
Parent bin: Protein homeostasis > ubiquitin-proteasome system > 26S proteasome > 19S regulatory particle
Child terms with annotated genes: Protein homeostasis > ubiquitin-proteasome system > 26S proteasome > 19S regulatory particle > ATPase components > regulatory component RPT1 (3); Protein homeostasis > ubiquitin-proteasome system > 26S proteasome > 19S regulatory particle > ATPase components > regulatory component RPT2 (3); Protein homeostasis > ubiquitin-proteasome system > 26S proteasome > 19S regulatory particle > ATPase components > regulatory component RPT3 (1); Protein homeostasis > ubiquitin-proteasome system > 26S proteasome > 19S regulatory particle > ATPase components > regulatory component RPT4 (1); Protein homeostasis > ubiquitin-proteasome system > 26S proteasome > 19S regulatory particle > ATPase components > regulatory component RPT5 (1); Protein homeostasis > ubiquitin-proteasome system > 26S proteasome > 19S regulatory particle > ATPase components > regulatory component RPT6 (1)
